D-glycero-D-manno-heptose 7-phosphate biosynthesis in Billgrantia pellis

Class: Carbohydrate biosynthesis. Proteins placed by automatic annotation (unreviewed entries).

Sub-pathway: D-glycero-alpha-D-manno-heptose 7-phosphate and D-glycero-beta-D-manno-heptose 7-phosphate from sedoheptulose 7-phosphate
Step 1 of 1: D-sedoheptulose-7-phosphate isomerase (EC 5.3.1.28). Genes: gmhA (F0A17_00915, A0A7V7KJH4)
  2 D-sedoheptulose 7-phosphate = D-glycero-alpha-D-manno-heptose 7-phosphate + D-glycero-beta-D-manno-heptose 7-phosphate [RHEA:27489]
